# Phytohormone action > jasmonic acid > conjugation and degradation > jasmonic acid oxidase (JOX/JAO)

Organism: Cucumis sativus
Source: MapMan bin assignment (MapMan store resource 536)

Genes assigned to this bin (3):
- csav3_5g010170
- csav3_3g033740
- csav3_5g010180

Identifier: 11.7.3.5
Parent bin: Phytohormone action > jasmonic acid > conjugation and degradation
